Lelliottia_amnigena_S18_bc18__testmultiplegenomes_RAST_fbamodel_SEED_model (TheMEMOLab/SalmonMicrobialGenomeAtlas_SMGA): Phenylalanine, tyrosine and tryptophan biosynthesis
Organism: Lelliottia amnigena
21 reactions and 21 genes.
The model file names no subsystems; reactions are grouped by the subsystem or pathway that their identifiers have in BiGG, VMH, KEGG or MetaCyc, so a group may be only a fragment of its pathway.

1. ATP:shikimate 3-phosphotransferase, EC 2.7.1.71
   ATP + Shikimate => ADP + H+ + 3-phosphoshikimate  (cytosol_0)
   Genes: Lelliottia_amnigena_S18_bc18__testmultiplegenomes.RAST.CDS.3801 or Lelliottia_amnigena_S18_bc18__testmultiplegenomes.RAST.CDS.2415

2. Phosphoenolpyruvate 3 phosphoshikimate 5 O 1 carboxyvinyl transferase, EC 2.5.1.19
   Phosphoenolpyruvate + 3-phosphoshikimate <=> Phosphate + 5-O--1-Carboxyvinyl-3-phosphoshikimate  (cytosol_0)
   Genes: Lelliottia_amnigena_S18_bc18__testmultiplegenomes.RAST.CDS.1535 or Lelliottia_amnigena_S18_bc18__testmultiplegenomes.RAST.CDS.4411

3. 5 O 1 Carboxyvinyl 3 phosphoshikimate phosphate lyase chorismate forming, EC 4.2.3.5
   5-O--1-Carboxyvinyl-3-phosphoshikimate => Phosphate + Chorismate  (cytosol_0)
   Genes: Lelliottia_amnigena_S18_bc18__testmultiplegenomes.RAST.CDS.1340

4. Chorismate pyruvate-lyase (amino-accepting), EC 4.1.3.27
   L-Glutamine + Chorismate => Pyruvate + L-Glutamate + H+ + Anthranilate  (cytosol_0)
   Genes: Lelliottia_amnigena_S18_bc18__testmultiplegenomes.RAST.CDS.357 and Lelliottia_amnigena_S18_bc18__testmultiplegenomes.RAST.CDS.356

5. N 5 Phospho D ribosylanthranilate pyrophosphate phosphoribosyl transferase, EC 2.4.2.18
   Anthranilate + PRPP => PPi + H+ + N-5-phosphoribosyl-anthranilate  (cytosol_0)
   Genes: Lelliottia_amnigena_S18_bc18__testmultiplegenomes.RAST.CDS.357

6. N-(5-Phospho-beta-D-ribosyl)anthranilate ketol-isomerase, EC 5.3.1.24
   N-5-phosphoribosyl-anthranilate <=> 1-(2-carboxyphenylamino)-1-deoxyribulose 5-phosphate  (cytosol_0)
   Genes: Lelliottia_amnigena_S18_bc18__testmultiplegenomes.RAST.CDS.358

7. 1 2 Carboxyphenylamino 1 deoxy D ribulose 5 phosphate carboxy lyasecyclizing, EC 4.1.1.48
   H+ + 1-(2-carboxyphenylamino)-1-deoxyribulose 5-phosphate => H2O + CO2 + Indoleglycerol phosphate  (cytosol_0)
   Genes: Lelliottia_amnigena_S18_bc18__testmultiplegenomes.RAST.CDS.358

8. 1S 2R 1 C indol 3 ylglycerol 3 phosphate D glyceraldehyde 3 phosphate lyase, EC 4.1.2.8, 4.2.1.20
   Indoleglycerol phosphate <=> Glyceraldehyde3-phosphate + indol  (cytosol_0)
   Genes: Lelliottia_amnigena_S18_bc18__testmultiplegenomes.RAST.CDS.360 and Lelliottia_amnigena_S18_bc18__testmultiplegenomes.RAST.CDS.359

9. L serine hydro lyase adding indole L tryptophan forming, EC 4.2.1.122, 4.2.1.20
   L-Serine + indol => H2O + L-Tryptophan  (cytosol_0)
   Genes: Lelliottia_amnigena_S18_bc18__testmultiplegenomes.RAST.CDS.360 and Lelliottia_amnigena_S18_bc18__testmultiplegenomes.RAST.CDS.359

10. Chorismate pyruvatemutase, EC 5.4.99.5
   Chorismate => Prephenate  (cytosol_0)
   Genes: (Lelliottia_amnigena_S18_bc18__testmultiplegenomes.RAST.CDS.1535 or Lelliottia_amnigena_S18_bc18__testmultiplegenomes.RAST.CDS.1533) or Lelliottia_amnigena_S18_bc18__testmultiplegenomes.RAST.CDS.1533

11. Prephenate:NAD+ oxidoreductase(decarboxylating), EC 1.3.1.12
   NAD + Prephenate => NADH + CO2 + p-hydroxyphenylpyruvate  (cytosol_0)
   Genes: Lelliottia_amnigena_S18_bc18__testmultiplegenomes.RAST.CDS.1535 or Lelliottia_amnigena_S18_bc18__testmultiplegenomes.RAST.CDS.4411

12. Prephenate:NADP+ oxidoreductase(decarboxylating), EC 1.3.1.13
   NADP + Prephenate => NADPH + CO2 + p-hydroxyphenylpyruvate  (cytosol_0)
   Genes: Lelliottia_amnigena_S18_bc18__testmultiplegenomes.RAST.CDS.1535

13. prephenate hydro lyase decarboxylating phenylpyruvate forming, EC 4.2.1.51, 4.2.1.91
   H+ + Prephenate => H2O + CO2 + Phenylpyruvate  (cytosol_0)
   Genes: (Lelliottia_amnigena_S18_bc18__testmultiplegenomes.RAST.CDS.1535 or Lelliottia_amnigena_S18_bc18__testmultiplegenomes.RAST.CDS.1533) or Lelliottia_amnigena_S18_bc18__testmultiplegenomes.RAST.CDS.1533

14. chorismate pyruvate lyase amino accepting anthranilate forming, EC 4.1.3.27
   NH3 + Chorismate => H2O + Pyruvate + H+ + Anthranilate  (cytosol_0)
   Genes: Lelliottia_amnigena_S18_bc18__testmultiplegenomes.RAST.CDS.357 and Lelliottia_amnigena_S18_bc18__testmultiplegenomes.RAST.CDS.356

15. Shikimate pyrroloquinoline quinone 3 oxidoreductase, EC 1.1.5.8, 1.1.99.25
   Pyrroloquinoline-quinone + Shikimate <=> PQQH2 + 3-Dehydroshikimate  (cytosol_0)
   Genes: Lelliottia_amnigena_S18_bc18__testmultiplegenomes.RAST.CDS.5236 or Lelliottia_amnigena_S18_bc18__testmultiplegenomes.RAST.CDS.5237

16. Shikimate NADP plus 3 oxidoreductase, EC 1.1.1.25, 1.1.1.282
   NADP + Shikimate <=> NADPH + H+ + 3-Dehydroshikimate  (cytosol_0)
   Genes: Lelliottia_amnigena_S18_bc18__testmultiplegenomes.RAST.CDS.2322

17. Phosphoenolpyruvate D erythrose 4 phosphate C 1 carboxyvinyltransferase phosphate hydrolysing 2 carboxy 2 oxoethyl forming, EC 2.5.1.54, 4.1.2.15
   H2O + Phosphoenolpyruvate + D-Erythrose4-phosphate => Phosphate + DAHP  (cytosol_0)
   Genes: Lelliottia_amnigena_S18_bc18__testmultiplegenomes.RAST.CDS.1536 or Lelliottia_amnigena_S18_bc18__testmultiplegenomes.RAST.CDS.4823 or Lelliottia_amnigena_S18_bc18__testmultiplegenomes.RAST.CDS.4220 or Lelliottia_amnigena_S18_bc18__testmultiplegenomes.RAST.CDS.1537

18. 2 Dehydro 3 deoxy D arabino heptonate 7 phosphate phosphate lyase cyclyzing, EC 4.2.3.4
   DAHP => Phosphate + 5-Dehydroquinate  (cytosol_0)
   Genes: Lelliottia_amnigena_S18_bc18__testmultiplegenomes.RAST.CDS.2413 or Lelliottia_amnigena_S18_bc18__testmultiplegenomes.RAST.CDS.2414

19. 3-Dehydroquinate hydro-lyase, EC 4.2.1.10
   5-Dehydroquinate => H2O + 3-Dehydroshikimate  (cytosol_0)
   Genes: Lelliottia_amnigena_S18_bc18__testmultiplegenomes.RAST.CDS.2295

20. Quinate pyrroloquinoline quinone 3 oxidoreductase, EC 1.1.5.8, 1.1.99.25
   Pyrroloquinoline-quinone + Quinate => 5-Dehydroquinate + PQQH2  (cytosol_0)
   Genes: Lelliottia_amnigena_S18_bc18__testmultiplegenomes.RAST.CDS.5236 or Lelliottia_amnigena_S18_bc18__testmultiplegenomes.RAST.CDS.5237

21. L-arogenate:NAD+ oxidoreductase, EC 1.3.1.43, 1.3.1.79
   NAD + Pretyrosine => NADH + CO2 + L-Tyrosine  (cytosol_0)
   Genes: Lelliottia_amnigena_S18_bc18__testmultiplegenomes.RAST.CDS.1535